FMN biosynthesis in Gilliamella apicola

Class: Cofactor biosynthesis. Proteins placed by automatic annotation (unreviewed entries).

Sub-pathway: FMN from riboflavin (ATP route)
Step 1 of 1: riboflavin kinase (EC 2.7.1.26); FAD synthase (EC 2.7.7.2). Genes: DKK70_00315 (A0A2V4E5L5)
  riboflavin + ATP = FMN + ADP + H(+) [RHEA:14357]
  FMN + ATP + H(+) = FAD + diphosphate [RHEA:17237]
